Pathway: Homologous recombination - Bartonella kosoy
KEGG pathway bky03440
Organism: Bartonella kosoy (Prokaryotes > Bacteria > Alphaproteobacteria > Bartonella)
Projected from a reference pathway through KEGG orthologs, so not all of it need apply to this organism.
Class: Genetic Information Processing > Replication and repair

Homologous recombination (HR) is essential for the accurate repair of DNA double-strand breaks (DSBs), potentially lethal lesions. HR takes place in the late S-G2 phase of the cell cycle and involves the generation of a single-stranded region of DNA, followed by strand invasion, formation of a Holliday junction, DNA synthesis using the intact strand as a template, branch migration and resolution. It is investigated that RecA/Rad51 family proteins play a central role. The breast cancer susceptibility protein Brca2 and the RecQ helicase BLM (Bloom syndrome mutated) are tumor suppressors that maintain genome integrity, at least in part, through HR.

## Genes
recJ (D1093_03810): single-stranded-DNA-specific exonuclease RecJ [K07462; EC 3.1.-.-]
ssb (D1093_03060): single-stranded DNA-binding protein [K03111]
ssb (D1093_03295): single-stranded DNA-binding protein [K03111]
ssb (D1093_03920): single-stranded DNA-binding protein [K03111]
ssb (D1093_04280): single-stranded DNA-binding protein [K03111]
ssb (D1093_06305): single-stranded DNA-binding protein [K03111]
recF (D1093_01915): DNA replication/repair protein RecF [K03629]
recO (D1093_05470): DNA repair protein RecO [K03584]
recR (D1093_02485): recombination protein RecR [K06187]
recA (D1093_03750): recombinase RecA [K03553]
polA (D1093_01385): DNA polymerase I [K02335; EC 2.7.7.7]
ruvA (D1093_00310): Holliday junction branch migration protein RuvA [K03550]
ruvB (D1093_00305): Holliday junction branch migration DNA helicase RuvB [K03551; EC 5.6.2.4]
ruvC (D1093_00315): crossover junction endodeoxyribonuclease RuvC [K01159; EC 3.1.21.10]
D1093_03265: phage protein [K01159; EC 3.1.21.10]
D1093_04245: phage protein [K01159; EC 3.1.21.10]
D1093_06275: putative bacteriophage-related protein [K01159; EC 3.1.21.10]
recG (D1093_04030): ATP-dependent DNA helicase RecG [K03655; EC 5.6.2.4]
dnaE (D1093_04035): DNA polymerase III subunit alpha [K02337; EC 2.7.7.7]
D1093_01910: DNA polymerase III subunit beta [K02338; EC 2.7.7.7]
D1093_02495: DNA polymerase III subunit gamma/tau [K02343; EC 2.7.7.7]
D1093_01115: DNA polymerase III subunit delta [K02340; EC 2.7.7.7]
D1093_06705: DNA polymerase III subunit delta' [K02341; EC 2.7.7.7]
dnaQ (D1093_01380): DNA polymerase III subunit epsilon [K02342; EC 2.7.7.7]
D1093_05650: DNA polymerase III subunit chi [K02339; EC 2.7.7.7]
D1093_00605: primosomal protein N' [K04066; EC 5.6.2.4]
